Protein export - Mesobacillus jeotgali
KEGG pathway mjo03060
Organism: Mesobacillus jeotgali (Prokaryotes > Bacteria > Bacilli > Mesobacillus)
Projected from a reference pathway through KEGG orthologs, so not all of it need apply to this organism.
Class: Genetic Information Processing > Folding, sorting and degradation

[Genes]
- FOF60_12200: ArsA family ATPase [K01551; EC 7.3.2.7, 7.3.-.-]
- ffs (FOF60_00135): signal recognition particle 4.5S RNA [K01983]
- secA (FOF60_21745): preprotein translocase subunit SecA [K03070; EC 7.4.2.8]
- secA2 (FOF60_21915): accessory Sec system translocase SecA2 [K03070; EC 7.4.2.8]
- secE (FOF60_00595): preprotein translocase subunit SecE [K03073]
- secG (FOF60_21210): preprotein translocase subunit SecG [K03075]
- secY (FOF60_00770): preprotein translocase subunit SecY [K03076]
- lepB (FOF60_06130): signal peptidase I [K03100; EC 3.4.21.89]
- lepB (FOF60_08640): signal peptidase I [K03100; EC 3.4.21.89]
- lepB (FOF60_10295): signal peptidase I [K03100; EC 3.4.21.89]
- lspA (FOF60_08375): signal peptidase II [K03101; EC 3.4.23.36]
- ffh (FOF60_08605): signal recognition particle protein [K03106; EC 3.6.5.4]
- ftsY (FOF60_08595): fused signal recognition particle receptor [K03110]
- tatA (FOF60_04290): twin-arginine translocase TatA/TatE family subunit [K03116]
- tatC (FOF60_02995): sec-independent protein translocase protein TatC [K03118]
- tatC (FOF60_15470): sec-independent protein translocase protein TatC [K03118]
- yajC (FOF60_17855): preprotein translocase subunit YajC [K03210]
- yidC (FOF60_14875): YidC/Oxa1 family membrane protein insertase [K03217]
- spoIIIJ (FOF60_24345): YidC/Oxa1 family membrane protein insertase [K03217]
- secDF (FOF60_17830): SecD/SecF fusion protein [K12257]
